Organism: Corynebacterium durum F0235. Proteins placed by automatic annotation (unreviewed entries).

Sub-pathway: IMP from 5-formamido-1-(5-phospho-D-ribosyl)imidazole-4-carboxamide
Step 1 of 1: IMP cyclohydrolase (EC 3.5.4.10); phosphoribosylaminoimidazolecarboxamide formyltransferase (EC 2.1.2.3). Genes: purH (HMPREF9997_00951, L1MI36)
  IMP + H2O = 5-formamido-1-(5-phospho-D-ribosyl)imidazole-4-carboxamide [RHEA:18445]
  (6R)-10-formyltetrahydrofolate + 5-amino-1-(5-phospho-beta-D-ribosyl)imidazole-4-carboxamide = 5-formamido-1-(5-phospho-D-ribosyl)imidazole-4-carboxamide + (6S)-5,6,7,8-tetrahydrofolate [RHEA:22192]

Sub-pathway: N(1)-(5-phospho-D-ribosyl)glycinamide from 5-phospho-alpha-D-ribose 1-diphosphate
Step 1 of 2: amidophosphoribosyltransferase (EC 2.4.2.14). Genes: purF (HMPREF9997_02664, L1MAC7)
  5-phospho-beta-D-ribosylamine + L-glutamate + diphosphate = 5-phospho-alpha-D-ribose 1-diphosphate + L-glutamine + H2O [RHEA:14905]
Step 2 of 2: phosphoribosylamine--glycine ligase (EC 6.3.4.13). Genes: purD (HMPREF9997_02623, L1M9Y8)
  5-phospho-beta-D-ribosylamine + glycine + ATP = N(1)-(5-phospho-beta-D-ribosyl)glycinamide + ADP + phosphate + H(+) [RHEA:17453]

Sub-pathway: N(2)-formyl-N(1)-(5-phospho-D-ribosyl)glycinamide from N(1)-(5-phospho-D-ribosyl)glycinamide (10-formyl THF route)
Step 1 of 1: phosphoribosylglycinamide formyltransferase 1 (EC 2.1.2.2). Genes: purN (HMPREF9997_00952, L1MI00)
  N(1)-(5-phospho-beta-D-ribosyl)glycinamide + (6R)-10-formyltetrahydrofolate = N(2)-formyl-N(1)-(5-phospho-beta-D-ribosyl)glycinamide + (6S)-5,6,7,8-tetrahydrofolate + H(+) [RHEA:15053]

Sub-pathway: N(2)-formyl-N(1)-(5-phospho-D-ribosyl)glycinamide from N(1)-(5-phospho-D-ribosyl)glycinamide (formate route)
Step 1 of 1: phosphoribosylglycinamide formyltransferase 2 (EC 6.3.1.21). Genes: purT (HMPREF9997_02526, L1M9S8)
  N(1)-(5-phospho-beta-D-ribosyl)glycinamide + formate + ATP = N(2)-formyl-N(1)-(5-phospho-beta-D-ribosyl)glycinamide + ADP + phosphate + H(+) [RHEA:24829]

Sub-pathway: 5-amino-1-(5-phospho-D-ribosyl)imidazole from N(2)-formyl-N(1)-(5-phospho-D-ribosyl)glycinamide
Step 1 of 2: phosphoribosylformylglycinamidine synthase (EC 6.3.5.3). Genes: purS (HMPREF9997_02655, L1M9K4), purL (HMPREF9997_02657, L1MA70)
  N(2)-formyl-N(1)-(5-phospho-beta-D-ribosyl)glycinamide + L-glutamine + ATP + H2O = 2-formamido-N(1)-(5-O-phospho-beta-D-ribosyl)acetamidine + L-glutamate + ADP + phosphate + H(+) [RHEA:17129]
Step 1 of 2: phosphoribosylformylglycinamidine synthase (EC 6.3.5.3); glutaminase (EC 3.5.1.2). Genes: purQ (HMPREF9997_02656, L1M9H3)
  N(2)-formyl-N(1)-(5-phospho-beta-D-ribosyl)glycinamide + L-glutamine + ATP + H2O = 2-formamido-N(1)-(5-O-phospho-beta-D-ribosyl)acetamidine + L-glutamate + ADP + phosphate + H(+) [RHEA:17129]
  L-glutamine + H2O = L-glutamate + NH4(+) [RHEA:15889]
Step 2 of 2: phosphoribosylformylglycinamidine cyclo-ligase (EC 6.3.3.1). Genes: purM (HMPREF9997_02665, L1M9L1)
  2-formamido-N(1)-(5-O-phospho-beta-D-ribosyl)acetamidine + ATP = 5-amino-1-(5-phospho-beta-D-ribosyl)imidazole + ADP + phosphate + H(+) [RHEA:23032]

Sub-pathway: 5-amino-1-(5-phospho-D-ribosyl)imidazole-4-carboxylate from 5-amino-1-(5-phospho-D-ribosyl)imidazole (N5-CAIR route)
Step 1 of 2: 5-(carboxyamino)imidazole ribonucleotide synthase (EC 6.3.4.18). Genes: purK (HMPREF9997_02739, L1M848)
  5-amino-1-(5-phospho-beta-D-ribosyl)imidazole + hydrogencarbonate + ATP = 5-carboxyamino-1-(5-phospho-D-ribosyl)imidazole + ADP + phosphate + 2 H(+) [RHEA:19317]
Step 2 of 2: 5-(carboxyamino)imidazole ribonucleotide mutase (EC 5.4.99.18). Genes: purE (HMPREF9997_02738, L1M881)
  5-carboxyamino-1-(5-phospho-D-ribosyl)imidazole + H(+) = 5-amino-1-(5-phospho-D-ribosyl)imidazole-4-carboxylate [RHEA:13193]

Sub-pathway: 5-amino-1-(5-phospho-D-ribosyl)imidazole-4-carboxamide from 5-amino-1-(5-phospho-D-ribosyl)imidazole-4-carboxylate
Step 1 of 2: phosphoribosylaminoimidazolesuccinocarboxamide synthase (EC 6.3.2.6). Genes: purC (HMPREF9997_02628, L1M9Y9)
  5-amino-1-(5-phospho-D-ribosyl)imidazole-4-carboxylate + L-aspartate + ATP = (2S)-2-[5-amino-1-(5-phospho-beta-D-ribosyl)imidazole-4-carboxamido]succinate + ADP + phosphate + 2 H(+) [RHEA:22628]
Step 2 of 2: adenylosuccinate lyase (EC 4.3.2.2). Genes: HMPREF9997_02627 (L1MA42)
  N(6)-(1,2-dicarboxyethyl)-AMP = fumarate + AMP [RHEA:16853]
  (2S)-2-[5-amino-1-(5-phospho-beta-D-ribosyl)imidazole-4-carboxamido]succinate = 5-amino-1-(5-phospho-beta-D-ribosyl)imidazole-4-carboxamide + fumarate [RHEA:23920]

Sub-pathway: formate from 10-formyl-5,6,7,8-tetrahydrofolate
Step 1 of 1: formyltetrahydrofolate deformylase (EC 3.5.1.10). Genes: purU (HMPREF9997_00533, L1MKD4)
  (6R)-10-formyltetrahydrofolate + H2O = (6S)-5,6,7,8-tetrahydrofolate + formate + H(+) [RHEA:19833]

Pathway: IMP biosynthesis via de novo pathway (purine metabolism) in Corynebacterium durum F0235.
